A KEGG organism pathway
Organism: Pandoraea faecigallinarum (Prokaryotes > Bacteria > Betaproteobacteria > Pandoraea)
Genes are placed on KEGG's reference pathway by orthology. The organism may not use every step.

Reaction sequence 1
(1) 3-Phospho-D-glycerate => 3-Phosphonooxypyruvate. 3-Phospho-D-glycerate + NAD+ <=> 3-Phosphonooxypyruvate + NADH + H+ (R01513, EC 1.1.1.95). Catalysed by D-3-phosphoglycerate dehydrogenase / 2-oxoglutarate reductase: AB870_12070.
(2) 3-Phosphonooxypyruvate => O-Phospho-L-serine. O-Phospho-L-serine + 2-Oxoglutarate <=> 3-Phosphonooxypyruvate + L-Glutamate (R04173, EC 2.6.1.52). Catalysed by phosphoserine aminotransferase: AB870_17365.
(3) O-Phospho-L-serine => L-Serine. O-Phospho-L-serine + H2O <=> L-Serine + Orthophosphate (R00582, EC 3.1.3.3). Catalysed by phosphoserine phosphatase: AB870_01195.

Reaction sequence 2 (genes listed for only part of it)
(1) Glycine => L-Serine. 5,10-Methylenetetrahydrofolate + Glycine + H2O <=> Tetrahydrofolate + L-Serine (R00945, EC 2.1.2.1). Catalysed by glycine hydroxymethyltransferase: glyA (AB870_04200).
(2) L-Serine => Hydroxypyruvate. L-Serine + Glyoxylate <=> Hydroxypyruvate + Glycine (R00588, EC 2.6.1.45). Catalysed by alanine-glyoxylate transaminase / serine-glyoxylate transaminase / serine-pyruvate transaminase: AB870_04535.
(3) Hydroxypyruvate => D-Glycerate. Reaction R01388. No gene is listed for this step.
(4) D-Glycerate => 2-Phospho-D-glycerate. Reaction R08572. No gene is listed for this step.
(5) 2-Phospho-D-glycerate <=> Phosphoenolpyruvate. 2-Phospho-D-glycerate <=> Phosphoenolpyruvate + H2O (R00658, EC 4.2.1.11). Catalysed by enolase 1/2/3: AB870_19635.
(6) Phosphoenolpyruvate => Oxaloacetate. Orthophosphate + Oxaloacetate <=> H2O + Phosphoenolpyruvate + CO2 (R00345, EC 4.1.1.31). Catalysed by phosphoenolpyruvate carboxylase: AB870_17640.
(7) Oxaloacetate => (S)-Malate. (S)-Malate + NAD+ <=> Oxaloacetate + NADH + H+ (R00342, EC 1.1.1.37). Catalysed by malate dehydrogenase: AB870_19960.
(8) (S)-Malate => L-Malyl-CoA. Reaction R01256. No gene is listed for this step.
(9) L-Malyl-CoA => Glyoxylate. Reaction R00473. No gene is listed for this step.
(10) Glyoxylate => Glycine. Reaction R00588 (AB870_04535), as in step 2 of reaction sequence 2.

Reaction sequence 3 (genes listed for only part of it)
(1) Formaldehyde => Glycerone. Reaction R01440. No gene is listed for this step.
(2) Glycerone => Glycerone phosphate. Reaction R01011. No gene is listed for this step.
(3) Glycerone phosphate <=> D-Fructose 1,6-bisphosphate. D-Fructose 1,6-bisphosphate <=> Glycerone phosphate + D-Glyceraldehyde 3-phosphate (R01068, EC 4.1.2.13). Catalysed by fructose-bisphosphate aldolase, class II: AB870_05095.
(4) D-Fructose 1,6-bisphosphate => D-Fructose 6-phosphate. D-Fructose 1,6-bisphosphate + H2O <=> D-Fructose 6-phosphate + Orthophosphate (R00762, EC 3.1.3.11). Catalysed by fructose-1,6-bisphosphatase I: AB870_03985.

Further reactions
  Acetyl phosphate <=> Acetyl-CoA. Acetyl-CoA + Orthophosphate <=> CoA + Acetyl phosphate (R00230, EC 2.3.1.8). Catalysed by phosphate acetyltransferase: AB870_15100.
  Acetate <=> Acetyl-CoA. ATP + Acetate + CoA <=> AMP + Diphosphate + Acetyl-CoA (R00235, EC 6.2.1.1). Catalysed by acetyl-CoA synthetase: AB870_01500, AB870_02135, AB870_15915, AB870_18295.
  (2R)-3-Sulfolactate => 3-Sulfopyruvate. (2R)-3-Sulfolactate + NAD+ <=> 3-Sulfopyruvate + NADH + H+ (R07136, EC 1.1.1.37). Catalysed by malate dehydrogenase: AB870_19960.
  L-Serine => 5,10-Methylenetetrahydromethanopterin. L-Serine + 5,6,7,8-Tetrahydromethanopterin <=> 5,10-Methylenetetrahydromethanopterin + Glycine + H2O (R09099, EC 2.1.2.1). Catalysed by glycine hydroxymethyltransferase: glyA.
  2-Phospho-D-glycerate <=> 3-Phospho-D-glycerate (R01518, EC 5.4.2.11). Catalysed by 2,3-bisphosphoglycerate-dependent phosphoglycerate mutase: gpmA (AB870_13830); 2,3-bisphosphoglycerate-dependent phosphoglycerate mutase: AB870_15530.
  Formate => CO2. Formate + NAD+ <=> H+ + CO2 + NADH (R00519, EC 1.17.1.9). Catalysed by formate dehydrogenase: AB870_14860; formate dehydrogenase major subunit: AB870_18455, AB870_18645, AB870_21900; formate dehydrogenase iron-sulfur subunit: AB870_18460, AB870_18655, AB870_21895; formate dehydrogenase subunit delta: AB870_18450, AB870_21910; formate dehydrogenase subunit gamma: AB870_18465, AB870_18660, AB870_21890.
  Pyruvate => Phosphoenolpyruvate. ATP + Pyruvate + H2O <=> AMP + Phosphoenolpyruvate + Orthophosphate (R00199, EC 2.7.9.2). Catalysed by pyruvate, water dikinase: AB870_21575.
  S-(Hydroxymethyl)glutathione => S-Formylglutathione. S-(Hydroxymethyl)glutathione + NAD+ <=> S-Formylglutathione + NADH + H+ (R06983, EC 1.1.1.284). Catalysed by S-(hydroxymethyl)glutathione dehydrogenase / alcohol dehydrogenase: AB870_07455.
  S-Formylglutathione => Formate. S-Formylglutathione + H2O <=> Formate + Glutathione (R00527, EC 3.1.2.12). Catalysed by S-formylglutathione hydrolase: AB870_20720.

Compounds on the reference map, across all species
CO2; Pyruvate; Acetyl-CoA; Acetate; Oxaloacetate; Glycine; Glyoxylate; Formate; L-Serine; Formaldehyde; Phosphoenolpyruvate; L-Tyrosine; D-Fructose 6-phosphate; Tetrahydrofolate; Glycerone phosphate; D-Glyceraldehyde 3-phosphate; Methanol; 5,10-Methylenetetrahydrofolate; (S)-Malate; Hydroxypyruvate; Glycerone; 3-Phospho-D-glycerate; D-Ribulose 5-phosphate; Methylamine; Acetyl phosphate; D-Xylulose 5-phosphate; CO; D-Glycerate; 2-Oxoadipate; D-Fructose 1,6-bisphosphate; Tyramine; Dimethylamine; Trimethylamine; Sulfoacetaldehyde; 2-Phospho-D-glycerate; Methanofuran; Coenzyme F420; Formylmethanofuran; O-Phospho-L-serine; S-Formylglutathione; N-Methyl-L-glutamate; Reduced coenzyme F420; Trimethylamine N-oxide; 5,6,7,8-Tetrahydromethanopterin; 5-Formyl-5,6,7,8-tetrahydromethanopterin; Methane; 3-Phosphonooxypyruvate; Coenzyme M; 2-(Methylthio)ethanesulfonate; 5,10-Methenyltetrahydromethanopterin; L-Malyl-CoA; 5,10-Methylenetetrahydromethanopterin; 5-Methyl-5,6,7,8-tetrahydromethanopterin; Coenzyme B; 5-Amino-6-(1-D-ribitylamino)uracil; Coenzyme M 7-mercaptoheptanoylthreonine-phosphate heterodisulfide; 3-Sulfopyruvate; D-arabino-Hex-3-ulose 6-phosphate; (2R)-O-Phospho-3-sulfolactate; (2R)-3-Sulfolactate; S-(Hydroxymethyl)glutathione; (R)-(Homo)2-citrate; 2-Oxopimelate; 2-Oxosuberate; 7-Oxoheptanoic acid; 7-Mercaptoheptanoic acid; 7-Mercaptoheptanoylthreonine; (-)-threo-Iso(homo)2-citrate; (R)-(Homo)3-citrate; (-)-threo-Iso(homo)3-citrate; 5-Methyl-H4SPT; Tetrahydrosarcinapterin; Coenzyme F420-3; Coenzyme F420-1; Coenzyme F420-0; 7,8-Didemethyl-8-hydroxy-5-deazariboflavin; (2S)-Lactyl-2-diphospho-5'-guanosine; (2S)-2-Phospholactate; cis-(Homo)2-aconitate; cis-(Homo)3-aconitate; gamma-Glutamyltyramine; (5-Formylfuran-3-yl)methyl phosphate; [5-(Aminomethyl)furan-3-yl]methyl phosphate; [5-(Aminomethyl)furan-3-yl]methyl diphosphate; (4-{4-[2-(gamma-L-Glutamylamino)ethyl]phenoxymethyl}furan-2-yl)methanamine; 5-Amino-5-(4-hydroxybenzyl)-6-(D-ribitylimino)-5,6-dihydrouracil; Dehydro coenzyme F420-0; Enolpyruvoyl-2-diphospho-5'-guanosine

Name of this pathway: Methane metabolism - Pandoraea faecigallinarum
KEGG pathway pfg00680
Class: Metabolism > Energy metabolism

Methane is metabolized principally by methanotrophs and methanogens in the global carbon cycle. Methanotrophs consume methane as the only source of carbon, while methanogens produce methane as a metabolic byproduct. Methylotrophs, which are microorganisms that can obtain energy for growth by oxidizing one-carbon compounds, such as methanol and methane, are situated between methanotrophs and methanogens. Methanogens can obtain energy for growth by converting a limited number of substrates to methane under anaerobic conditions. Three types of methanogenic pathways are known: CO2 to methane, methanol to methane, and acetate to methane. Methanogens use 2-mercaptoethanesulfonate (CoM; coenzyme M) as the terminal methyl carrier in methanogenesis and have four enzymes for CoM biosynthesis. Coenzyme B-Coenzyme M heterodisulfide reductase (Hdr), requiring for the final reaction steps of methanogenic pathway, is divided into two types: cytoplasmic HdrABC in most methanogens and membrane-bound HdrED in Methanosarcina species. In methanotrophs and methyltrophs methane is oxidized to form formaldehyde, which is at the diverging point for further oxidation to CO2 for energy source and assimilation for biosynthesis. There are three pathways that convert formaldehyde to C2 or C3 compounds: serine pathway, ribulose monophosphate pathway, and xylulose monophosphate pathway. The first two pathways are found in prokaryotes and the third is found in yeast. As a special case of methylotrophs, various amines can be used as carbon sources in trimethylamine metabolism.

Modules complete in this genome
  Serine biosynthesis, glycerate-3P => serine (M00020)

Related pathways
  Glycolysis / Gluconeogenesis; Pentose phosphate pathway; Glycine, serine and threonine metabolism; Lysine biosynthesis; Glyoxylate and dicarboxylate metabolism; Other carbon fixation pathways; Riboflavin metabolism; Folate biosynthesis; Nitrogen metabolism; Sulfur metabolism
